Organism: Chinchilla lanigera
Source: Rat Genome Database Pathway Ontology annotations
Evidence codes: ISO sequence orthology

Genes annotated directly: ISO from SMPDB (57):
- Snta1 (syntrophin alpha 1)
- Kcnq1 (potassium voltage-gated channel subfamily Q member 1)
- Cacnb1 (calcium voltage-gated channel auxiliary subunit beta 1)
- Atp1b4 (ATPase Na+/K+ transporting family member beta 4)
- Sntb1 (syntrophin beta 1)
- Kcnip2 (potassium voltage-gated channel interacting protein 2)
- Atp1b1 (ATPase Na+/K+ transporting subunit beta 1)
- Tpm2 (tropomyosin 2)
- Kcnd3 (potassium voltage-gated channel subfamily D member 3)
- Tpm1 (tropomyosin 1)
- Kcna5 (potassium voltage-gated channel subfamily A member 5)
- Ryr2 (ryanodine receptor 2)
- Mylk (myosin light chain kinase)
- Sntb2 (syntrophin beta 2)
- Atp1b2 (ATPase Na+/K+ transporting subunit beta 2)
- Kcne2 (potassium voltage-gated channel subfamily E regulatory subunit 2)
- Atp1a2 (ATPase Na+/K+ transporting subunit alpha 2)
- Kcne1 (potassium voltage-gated channel subfamily E regulatory subunit 1)
- Atp2a2 (ATPase sarcoplasmic/endoplasmic reticulum Ca2+ transporting 2)
- Abcc9 (ATP binding cassette subfamily C member 9)
- Kcnj4 (potassium inwardly rectifying channel subfamily J member 4)
- Tnnc2 (troponin C2, fast skeletal type)
- Tnnt2 (troponin T2, cardiac type)
- Cacna1c (calcium voltage-gated channel subunit alpha1 C)
- Atp1b3 (ATPase Na+/K+ transporting subunit beta 3)
- Pln (phospholamban)
- Scn5a (sodium voltage-gated channel alpha subunit 5)
- Agtr1 (angiotensin II receptor type 1)
- Dlg1 (discs large MAGUK scaffold protein 1)
- Prkaca (protein kinase cAMP-activated catalytic subunit alpha)
- Abcc8 (ATP binding cassette subfamily C member 8)
- Tnnt3 (troponin T3, fast skeletal type)
- Kcnj5 (potassium inwardly rectifying channel subfamily J member 5)
- Adrb1 (adrenoceptor beta 1)
- Tnnt1 (troponin T1, slow skeletal type)
- Tnni1 (troponin I1, slow skeletal type)
- Kcnj11 (potassium inwardly rectifying channel subfamily J member 11)
- Plcb1 (phospholipase C beta 1)
- Fxyd2 (FXYD domain containing ion transport regulator 2)
- Chrm2 (cholinergic receptor muscarinic 2)
- Cacna1g (calcium voltage-gated channel subunit alpha1 G)
- Tnni3 (troponin I3, cardiac type)
- Kcnj3 (potassium inwardly rectifying channel subfamily J member 3)
- Calm1 (calmodulin 1)
- Tnnc1 (troponin C1, slow skeletal and cardiac type)
- Slc8a1 (solute carrier family 8 member A1)
- Kcnk1 (potassium two pore domain channel subfamily K member 1)
- Cacna2d2 (calcium voltage-gated channel auxiliary subunit alpha2delta 2)
- Hcn4 (hyperpolarization activated cyclic nucleotide gated potassium channel 4)
- Kcnj8 (potassium inwardly rectifying channel subfamily J member 8)
- Atp1a3 (ATPase Na+/K+ transporting subunit alpha 3)
- Tnni2 (troponin I2, fast skeletal type)
- Kcnh2 (potassium voltage-gated channel subfamily H member 2)
- Atp1a1 (ATPase Na+/K+ transporting subunit alpha 1)
- Prkar1a (protein kinase cAMP-dependent type I regulatory subunit alpha)
- Cacna1h (calcium voltage-gated channel subunit alpha1 H)
- Kcnj2 (potassium inwardly rectifying channel subfamily J member 2)

Pathway: nitrendipine pharmacodynamics pathway
The pathway of nitrendipine-target interaction and of the biochemical or physiological responses to drug. Genetic variations can cause differences in the response of the organism to the drug.
Identifier: PW:0001903
Parent terms: is a nitrendipine drug pathway
